Trueperella pyogenes 180663
===========================

Carbohydrate-active enzymes of this genome, by CAZy family (locus or protein name [GenBank protein]).
Taxonomy ID: 1661
Lineage: cellular organisms; Bacteria; Bacillati; Actinomycetota; Actinomycetes; Actinomycetales; Actinomycetaceae; Trueperella
Glycoside Hydrolases (GH) in 1 proteins

GH2
  QEV63_02230 [WZJ81194.1]